Citrate cycle (TCA cycle) - Ipomoea nil (Japanese morning glory)
KEGG pathway ini00020
Organism: Ipomoea nil (Japanese morning glory) (Eukaryotes > Plants > Eudicots > Morning-glory family)
Derived from the reference map by orthology, which does not show that the pathway is active here.
Class: Metabolism > Carbohydrate metabolism

The citrate cycle (TCA cycle, Krebs cycle) is an important aerobic pathway for the final steps of the oxidation of carbohydrates and fatty acids. The cycle starts with acetyl-CoA, the activated form of acetate, derived from glycolysis and pyruvate oxidation for carbohydrates and from beta oxidation of fatty acids. The two-carbon acetyl group in acetyl-CoA is transferred to the four-carbon compound of oxaloacetate to form the six-carbon compound of citrate. In a series of reactions two carbons in citrate are oxidized to CO2 and the reaction pathway supplies NADH for use in the oxidative phosphorylation and other metabolic processes. The pathway also supplies important precursor metabolites including 2-oxoglutarate. At the end of the cycle the remaining four-carbon part is transformed back to oxaloacetate. According to the genome sequence data, many organisms seem to lack genes for the full cycle, but contain genes for specific segments.

Citrate cycle (TCA cycle, Krebs cycle) (module M00009, complete in this genome):
1. Acetyl-CoA + Oxaloacetate <=> Citrate. Citrate + CoA <=> Acetyl-CoA + H2O + Oxaloacetate (R00351, EC 2.3.3.1). Catalysed by citrate synthase: 109181700, 109162141, 109187198.
2. Citrate <=> Isocitrate. Citrate <=> cis-Aconitate + H2O (R01325, EC 4.2.1.3). Catalysed by aconitate hydratase: 109155837, 109187774, 109178146. Then: Isocitrate <=> cis-Aconitate + H2O (R01900, EC 4.2.1.3). Catalysed by aconitate hydratase: 109155837, 109187774, 109178146. Alternatively: Citrate <=> Isocitrate (R01324, EC 4.2.1.3). Catalysed by aconitate hydratase: 109155837, 109187774, 109178146.
3. Isocitrate => 2-Oxoglutarate. Isocitrate + NADP+ <=> Oxalosuccinate + NADPH + H+ (R01899, EC 1.1.1.42). Catalysed by isocitrate dehydrogenase: 109172758, 109177757, 109180460. Then: Oxalosuccinate <=> 2-Oxoglutarate + CO2 (R00268, EC 1.1.1.42). Catalysed by isocitrate dehydrogenase: 109172758, 109177757, 109180460. Alternatively: Isocitrate + NADP+ <=> 2-Oxoglutarate + CO2 + NADPH + H+ (R00267, EC 1.1.1.42). Catalysed by isocitrate dehydrogenase: 109172758, 109177757, 109180460. Alternatively: Isocitrate + NAD+ <=> 2-Oxoglutarate + CO2 + NADH + H+ (R00709, EC 1.1.1.41). Catalysed by isocitrate dehydrogenase (NAD+): IMDH (109192700), 109167592, 109161724, 109147602.
4. 2-Oxoglutarate + Enzyme N6-(lipoyl)lysine => [Dihydrolipoyllysine-residue succinyltransferase] S-succinyldihydrolipoyllysine. 2-Oxoglutarate + Thiamin diphosphate <=> 3-Carboxy-1-hydroxypropyl-ThPP + CO2 (R00621, EC 1.2.4.2). Catalysed by 2-oxoglutarate dehydrogenase E1 component: 109176250, 109148467, 109184020. Then: 3-Carboxy-1-hydroxypropyl-ThPP + Enzyme N6-(lipoyl)lysine <=> [Dihydrolipoyllysine-residue succinyltransferase] S-succinyldihydrolipoyllysine + Thiamin diphosphate (R03316, EC 1.2.4.2). Catalysed by 2-oxoglutarate dehydrogenase E1 component: 109176250, 109148467, 109184020. Alternatively: 2-Oxoglutarate + Enzyme N6-(lipoyl)lysine <=> [Dihydrolipoyllysine-residue succinyltransferase] S-succinyldihydrolipoyllysine + CO2 (R01700, EC 1.2.4.2). Catalysed by 2-oxoglutarate dehydrogenase E1 component: 109176250, 109148467, 109184020.
5. [Dihydrolipoyllysine-residue succinyltransferase] S-succinyldihydrolipoyllysine <=> Succinyl-CoA + Enzyme N6-(dihydrolipoyl)lysine. Succinyl-CoA + Enzyme N6-(dihydrolipoyl)lysine <=> CoA + [Dihydrolipoyllysine-residue succinyltransferase] S-succinyldihydrolipoyllysine (R02570, EC 2.3.1.61). Catalysed by 2-oxoglutarate dehydrogenase E2 component (dihydrolipoamide succinyltransferase): 109188411, 109190760.
6. Enzyme N6-(dihydrolipoyl)lysine <=> Enzyme N6-(lipoyl)lysine. Enzyme N6-(dihydrolipoyl)lysine + NAD+ <=> Enzyme N6-(lipoyl)lysine + NADH + H+ (R07618, EC 1.8.1.4). Catalysed by dihydrolipoyl dehydrogenase: 109182311, 109155430, 109175588, 109158038.
7. Succinyl-CoA <=> Succinate. GTP + Succinate + CoA <=> GDP + Orthophosphate + Succinyl-CoA (R00432, EC 6.2.1.4). Catalysed by succinyl-CoA synthetase alpha subunit: 109186538, 109155107; succinyl-CoA synthetase beta subunit: 109182788, 109161403. Alternatively: ITP + Succinate + CoA <=> IDP + Orthophosphate + Succinyl-CoA (R00727, EC 6.2.1.4). Catalysed by succinyl-CoA synthetase alpha subunit: 109186538, 109155107; succinyl-CoA synthetase beta subunit: 109182788, 109161403.
8. Succinate <=> Fumarate. Quinone + Succinate <=> Hydroquinone + Fumarate (R02164, EC 1.3.5.1). Catalysed by succinate dehydrogenase (ubiquinone) flavoprotein subunit: 109168538, 109151275; succinate dehydrogenase (ubiquinone) iron-sulfur subunit: 109180627, 109180542, 109178349; succinate dehydrogenase (ubiquinone) cytochrome b560 subunit: 109168516; succinate dehydrogenase (ubiquinone) subunit 4: sdh4 (29082057).
9. Fumarate <=> (S)-Malate. (S)-Malate <=> Fumarate + H2O (R01082, EC 4.2.1.2). Catalysed by fumarate hydratase, class II: 109167900, 109191368.
10. (S)-Malate <=> Oxaloacetate. (S)-Malate + NAD+ <=> Oxaloacetate + NADH + H+ (R00342, EC 1.1.1.37). Catalysed by malate dehydrogenase: 109186002, 109176336, 109176113; malate dehydrogenase: 109177959, 109193544, 109150520, 109149767, 109165252, 109187664.

Pyruvate oxidation, pyruvate => acetyl-CoA (module M00307, complete in this genome):
1. Pyruvate + Thiamin diphosphate => 2-(alpha-Hydroxyethyl)thiamine diphosphate. Pyruvate + Thiamin diphosphate <=> 2-(alpha-Hydroxyethyl)thiamine diphosphate + CO2 (R00014, EC 1.2.4.1). Catalysed by pyruvate dehydrogenase E1 component subunit alpha: 109161040, 109166357, 109150853; pyruvate dehydrogenase E1 component subunit beta: 109170781, 109165559, 109166528, 109157372.
2. 2-(alpha-Hydroxyethyl)thiamine diphosphate + Enzyme N6-(lipoyl)lysine <=> [Dihydrolipoyllysine-residue acetyltransferase] S-acetyldihydrolipoyllysine + Thiamin diphosphate (R03270, EC 1.2.4.1). Catalysed by pyruvate dehydrogenase E1 component subunit alpha: 109161040, 109166357, 109150853; pyruvate dehydrogenase E1 component subunit beta: 109170781, 109165559, 109166528, 109157372.
3. [Dihydrolipoyllysine-residue acetyltransferase] S-acetyldihydrolipoyllysine <=> Acetyl-CoA + Enzyme N6-(dihydrolipoyl)lysine. Acetyl-CoA + Enzyme N6-(dihydrolipoyl)lysine <=> CoA + [Dihydrolipoyllysine-residue acetyltransferase] S-acetyldihydrolipoyllysine (R02569, EC 2.3.1.12). Catalysed by pyruvate dehydrogenase E2 component (dihydrolipoyllysine-residue acetyltransferase): 109179445, 109156797, 109176905, 109192453, 109187506.
- Alternative to steps 1-3: Pyruvate => Acetyl-CoA. Pyruvate + CoA + NAD+ <=> Acetyl-CoA + CO2 + NADH + H+ (R00209, EC 1.2.1.104). Catalysed by pyruvate dehydrogenase E1 component subunit alpha: 109161040, 109166357, 109150853; pyruvate dehydrogenase E1 component subunit beta: 109170781, 109165559, 109166528, 109157372; dihydrolipoyl dehydrogenase: 109182311, 109155430, 109175588, 109158038; pyruvate dehydrogenase E2 component (dihydrolipoyllysine-residue acetyltransferase): 109179445, 109156797, 109176905, 109192453, 109187506.
4. Enzyme N6-(dihydrolipoyl)lysine <=> Enzyme N6-(lipoyl)lysine. Reaction R07618 (109182311, 109155430, 109175588, 109158038), as in step 6 of module M00009.

Further reactions:
- Acetyl-CoA + Oxaloacetate <=> Citrate. ATP + Citrate + CoA <=> ADP + Orthophosphate + Acetyl-CoA + Oxaloacetate (R00352, EC 2.3.3.8). Catalysed by ATP citrate (pro-S)-lyase: 109165819, 109175846, 109157449, 109170231.
- Oxaloacetate => Phosphoenolpyruvate. ATP + Oxaloacetate <=> ADP + Phosphoenolpyruvate + CO2 (R00341, EC 4.1.1.49). Catalysed by phosphoenolpyruvate carboxykinase (ATP): 109149595, 109177574.

Compounds on the reference map, across all species:
Pyruvate; Acetyl-CoA; 2-Oxoglutarate; Oxaloacetate; Succinate; Thiamin diphosphate; Phosphoenolpyruvate; Succinyl-CoA; Fumarate; (S)-Malate; Citrate; Isocitrate; cis-Aconitate; 2-(alpha-Hydroxyethyl)thiamine diphosphate; Oxalosuccinate; 3-Carboxy-1-hydroxypropyl-ThPP; Enzyme N6-(lipoyl)lysine; Enzyme N6-(dihydrolipoyl)lysine; [Dihydrolipoyllysine-residue succinyltransferase] S-succinyldihydrolipoyllysine; [Dihydrolipoyllysine-residue acetyltransferase] S-acetyldihydrolipoyllysine

Modules complete in this genome:
- Citrate cycle, first carbon oxidation, oxaloacetate => 2-oxoglutarate (M00010)
- Citrate cycle, second carbon oxidation, 2-oxoglutarate => oxaloacetate (M00011)
- Gluconeogenesis, oxaloacetate => fructose-6P (M00003)
- Citrate cycle (TCA cycle, Krebs cycle) (M00009)
- Pyruvate oxidation, pyruvate => acetyl-CoA (M00307)

Related pathways:
- Glycolysis / Gluconeogenesis; Ascorbate and aldarate metabolism; Fatty acid biosynthesis; Fatty acid elongation; Fatty acid degradation; Oxidative phosphorylation; Arginine biosynthesis; Alanine, aspartate and glutamate metabolism; Valine, leucine and isoleucine degradation; Tyrosine metabolism; D-Amino acid metabolism; Glyoxylate and dicarboxylate metabolism
